MapMan bin: Protein biosynthesis > ribosome biogenesis > rRNA biosynthesis > rRNA transcription > regulatory protein (NCL)
Species: Marchantia polymorpha
Database: MapMan bin assignment (MapMan store resource 538)
Identifier: 17.1.1.1.1
Parent bin: Protein biosynthesis > ribosome biogenesis > rRNA biosynthesis > rRNA transcription

Genes assigned to this bin (1):
- mapoly0001s0474
